Carbohydrate metabolism > sucrose metabolism > degradation > invertase activities
Lonicera japonica, MapMan bin assignment (PLAZA 5.0)

Identifier: 3.1.4.1
Parent bin: Carbohydrate metabolism > sucrose metabolism > degradation
Child terms with annotated genes: Carbohydrate metabolism > sucrose metabolism > degradation > invertase activities > acid beta-fructofuranosidase (CWIN) (4); Carbohydrate metabolism > sucrose metabolism > degradation > invertase activities > acid beta-fructofuranosidase (VIN) (2); Carbohydrate metabolism > sucrose metabolism > degradation > invertase activities > alkaline sucrose-specific invertase (CIN) (11)

Carbohydrate metabolism > sucrose metabolism > degradation > invertase activities > acid beta-fructofuranosidase (CWIN) (4):
Lj2A140T54, Lj5A43G67, Lj7A625G76, Lj8A536G37

Carbohydrate metabolism > sucrose metabolism > degradation > invertase activities > acid beta-fructofuranosidase (VIN) (2):
Lj8C257T10, Lj2C211G7

Carbohydrate metabolism > sucrose metabolism > degradation > invertase activities > alkaline sucrose-specific invertase (CIN) (11):
Lj2A30T108, Lj2A991G81, Lj3A835T51, Lj4A475T27, Lj4A478G33, Lj4C24T1, Lj5A325G67, Lj7A625T72, Lj9A389T70, Lj9A600T50, Lju99C11G10
